Sulfur metabolism in Vagococcus vulneris
Subsystem of 1977869.3 (emmamglass/ProbioticsAndWomensHealth), a genome-scale metabolic model of Vagococcus vulneris. It holds 6 reactions and 3 genes.
The model file names no subsystems; reactions are grouped by the subsystem or pathway that their identifiers have in BiGG, VMH, KEGG or MetaCyc, so a group may be only a fragment of its pathway.
Gene identifiers with a prefix, such as frc:KX01_414, appear to be sequence matches in KEGG and can belong to other species.

1. thiosulfate:cyanide sulfurtranserase, EC 2.8.1.1
   HCN + H2S2O3 <=> Thiocyanate + H+ + Sulfite  (cytosol)
   Genes: frc:KX01_414

2. alkanesulfonate, reduced-FMN:oxygen oxidoreductase, EC 1.14.14.5
   Alkanesulfonate + FMNH2 + O2 <=> H2O + FMN + Sulfite + RCHO  (cytosol)
   Genes: pam:PANA_1376

3. Amp,Sulfite:Glutathione-Disulfide Oxidoreductase (Adenosine-5'-Phosphosulfate-Forming), EC 1.8.4.9
   AMP + H+ + Sulfite + Oxidized glutathione <=> 2 GSH + APS  (cytosol)

4. 3'-Phospho-5'-Adenylyl Sulfate 3'-Phosphohydrolase, EC 3.1.3.7
   H2O + 3-phosphoadenylylsulfate => Phosphate + APS  (cytosol)
   Genes: vpi:BW732_04145

5. rxn40040_c
   5 H2O + 8 Cytochrome c3+ + H2S2O3 <=> 2 Sulfate + 11 H+ + 8 Cytochrome c2+  (cytosol)

6. Methanethiol:oxygen oxidoreductase, EC 1.8.3.4
   H2O + O2 + MTTL => H2O2 + Formaldehyde + H+ + H2S  (cytosol)